A KEGG organism pathway
Organism: Corynebacterium appendicis (Prokaryotes > Bacteria > Actinomycetota > Corynebacterium)
The steps and any description are KEGG's general ones. This genome's genes are matched to them by orthology.

Reactions
L-Alanine <=> D-Alanine (R00401, EC 5.1.1.1). Catalysed by alanine racemase: alr (CAPP_01870).
D-Alanine => D-Alanyl-D-alanine. ATP + 2 D-Alanine <=> ADP + Orthophosphate + D-Alanyl-D-alanine (R01150, EC 6.3.2.4). Catalysed by D-alanine-D-alanine ligase: ddl (CAPP_05345).
D-Glutamine => D-Glutamate. D-Glutamine + H2O <=> D-Glutamate + Ammonia (R01579, EC 3.5.1.2). Catalysed by phosphoribosylformylglycinamidine synthase subunit PurQ / glutaminase: purQ (CAPP_09625).
D-Glutamate => UDP-N-acetylmuramoyl-L-alanyl-D-glutamate. ATP + UDP-N-acetylmuramoyl-L-alanine + D-Glutamate <=> ADP + Orthophosphate + UDP-N-acetylmuramoyl-L-alanyl-D-glutamate (R02783, EC 6.3.2.9). Catalysed by UDP-N-acetylmuramoylalanine--D-glutamate ligase: murD (CAPP_07910).
L-Glutamate <=> D-Glutamate (R00260, EC 5.1.1.3). Catalysed by glutamate racemase: murI (CAPP_09265).
D-Serine <=> Pyruvate. D-Serine <=> Pyruvate + Ammonia (R00221, EC 4.3.1.18). Catalysed by D-serine dehydratase: dsdA (CAPP_03680).
LL-2,6-Diaminoheptanedioate <=> meso-2,6-Diaminoheptanedioate (R02735, EC 5.1.1.7). Catalysed by diaminopimelate epimerase: dapF (CAPP_07045).
meso-2,6-Diaminoheptanedioate => L-Lysine. meso-2,6-Diaminoheptanedioate <=> L-Lysine + CO2 (R00451, EC 4.1.1.20). Catalysed by diaminopimelate decarboxylase: lysA1 (CAPP_04850).

The pathway described above: D-Amino acid metabolism - Corynebacterium appendicis
KEGG pathway capp00470
Class: Metabolism > Metabolism of other amino acids
